A KEGG organism pathway
Organism: Prevotella nigrescens (Prokaryotes > Bacteria > Bacteroidota > Prevotella)
Derived from the reference map by orthology, which does not show that the pathway is active here.
Only part of this genome's gene assignments is listed here.

[Reactions]
  L-Methionine => S-Adenosyl-L-methionine. Orthophosphate + Diphosphate + S-Adenosyl-L-methionine <=> ATP + L-Methionine + H2O (R00177, EC 2.5.1.6). Catalysed by S-adenosylmethionine synthetase: metK (J5A59_03140).

Name of this pathway: Biosynthesis of various plant secondary metabolites - Prevotella nigrescens
KEGG pathway pni00999
Class: Metabolism > Biosynthesis of other secondary metabolites
